Pathway: map04900 - Verticillium dahliae
KEGG pathway vda04900
Organism: Verticillium dahliae (Eukaryotes > Fungi > Ascomycetes > Sordariomycetes)
Projected from a reference pathway through KEGG orthologs, so not all of it need apply to this organism.

[Genes]
VDAG_01897: sterol esterase TGL1 [K01052; EC 3.1.1.13]
VDAG_04584: alpha/beta hydrolase [K01054; EC 3.1.1.23]
VDAG_05019: GTP cyclohydrolase I [K01495; EC 3.5.4.16]
VDAG_08431: protein kinase gsk3 [K03083; EC 2.7.11.26]
VDAG_01101: heat shock protein sks2 [K03283]
VDAG_04853: chaperone protein dnaK [K03283]
VDAG_06910: hsp70-like protein [K03283]
VDAG_09146: heat shock cognate HSP70 protein [K03283]
VDAG_04645: heat shock protein [K04079]
VDAG_09461: mitogen-activated protein kinase [K04371; EC 2.7.11.24]
VDAG_09689: guanine nucleotide-binding protein subunit beta [K04536]
VDAG_05732: guanine nucleotide-binding protein subunit alpha [K04630]
VDAG_08980: guanine nucleotide-binding protein alpha-3 subunit [K04630]
VDAG_06000: histone deacetylase RPD3 [K06067; EC 3.5.1.98]
VDAG_09065: phosphatidylinositol 3-kinase tor2 [K07203; EC 2.7.11.1]
VDAG_05175: tubulin beta-3 chain [K07375]
VDAG_10074: tubulin beta chain [K07375]
VDAG_00032: hypothetical protein [K13411; EC 1.6.3.1, 1.11.1.-]
VDAG_04487: mediator of RNA polymerase II transcription subunit 14 [K15156]
